EMBL GEMs Marinobacterium jannaschii DSM 6295: Purine and Pyrimidine Biosynthesis
Organism: Marinobacterium jannaschii DSM 6295
23 reactions and 27 genes.
The model file names no subsystems; reactions are grouped by the subsystem or pathway that their identifiers have in BiGG, VMH, KEGG or MetaCyc, so a group may be only a fragment of its pathway.

1. Adenylosuccinate synthase, EC 6.3.4.4
   L-Aspartate + GTP + IMP → N6-(1,2-Dicarboxyethyl)-AMP + GDP + 2 H+ + Phosphate  (cytosol)
   Genes: WP_027858278.1

2. Adenylsuccinate lyase, EC 4.3.2.2
   N6-(1,2-Dicarboxyethyl)-AMP ⇌ AMP + Fumarate  (cytosol)
   Genes: WP_027859821.1

3. Adenylosuccinate lyase, EC 4.3.2.2
   (S)-2-[5-Amino-1-(5-phospho-D-ribosyl)imidazole-4-carboxamido]succinate ⇌ 5-Amino-1-(5-Phospho-D-ribosyl)imidazole-4-carboxamide + Fumarate  (cytosol)
   Genes: WP_027859821.1

4. Phosphoribosylaminoimidazolecarboxamide formyltransferase, EC 2.1.2.3
   10-Formyltetrahydrofolate + 5-Amino-1-(5-Phospho-D-ribosyl)imidazole-4-carboxamide ⇌ 5-Formamido-1-(5-phospho-D-ribosyl)imidazole-4-carboxamide + 5,6,7,8-Tetrahydrofolate  (cytosol)
   Genes: WP_027856342.1

5. IMP cyclohydrolase, EC 3.5.4.10
   H2O + IMP ⇌ 5-Formamido-1-(5-phospho-D-ribosyl)imidazole-4-carboxamide  (cytosol)
   Genes: WP_027856342.1

6. Phosphoribosylglycinamide formyltransferase, EC 2.1.2.2
   10-Formyltetrahydrofolate + N1-(5-Phospho-D-ribosyl)glycinamide ⇌ N2-Formyl-N1-(5-phospho-D-ribosyl)glycinamide + H+ + 5,6,7,8-Tetrahydrofolate  (cytosol)
   Genes: WP_036228906.1

7. Phosphoribosylformylglycinamidine synthase, EC 6.3.5.3
   ATP + N2-Formyl-N1-(5-phospho-D-ribosyl)glycinamide + L-Glutamine + H2O → ADP + 2-(Formamido)-N1-(5-phospho-D-ribosyl)acetamidine + L-Glutamate + H+ + Phosphate  (cytosol)
   Genes: WP_027859500.1

8. Phosphoribosylaminoimidazole synthase, EC 6.3.3.1
   ATP + 2-(Formamido)-N1-(5-phospho-D-ribosyl)acetamidine → ADP + 5-amino-1-(5-phospho-D-ribosyl)imidazole + 2 H+ + Phosphate  (cytosol)
   Genes: WP_036228902.1

9. Phosphoribosylaminoimidazole carboxylase, EC 6.3.4.18
   5-amino-1-(5-phospho-D-ribosyl)imidazole + ATP + Bicarbonate → 5-phosphoribosyl-5-carboxyaminoimidazole + ADP + H+ + Phosphate  (cytosol)
   Genes: WP_027858694.1

10. Phosphoribosylaminoimidazole carboxylase (mutase rxn), EC 5.4.99.18
   5-amino-1-(5-phospho-D-ribosyl)imidazole-4-carboxylate ⇌ 5-phosphoribosyl-5-carboxyaminoimidazole  (cytosol)
   Genes: WP_027858695.1

11. Aspartate carbamoyltransferase, EC 2.1.3.2
   L-Aspartate + Carbamoyl phosphate → N-Carbamoyl-L-aspartate + H+ + Phosphate  (cytosol)
   Genes: WP_027857866.1

12. Dihydroorotase, EC 3.5.2.3
   (S)-Dihydroorotate + H2O ⇌ N-Carbamoyl-L-aspartate + H+  (cytosol)
   Genes: WP_027856267.1 or WP_027857867.1 or WP_027858146.1

13. CTP synthase (glutamine), EC 6.3.4.2
   ATP + L-Glutamine + H2O + UTP → ADP + CTP + L-Glutamate + 2 H+ + Phosphate  (cytosol)
   Genes: WP_027858818.1

14. Dihydoorotic acid dehydrogenase  irreversible, EC 1.3.99.11
   (S)-Dihydroorotate + O2 → Hydrogen peroxide + Orotate  (cytosol)
   Genes: WP_027857211.1

15. Orotate phosphoribosyltransferase, EC 2.4.2.10
   Orotidine 5'-phosphate + Diphosphate ⇌ Orotate + 5-Phospho-alpha-D-ribose 1-diphosphate  (cytosol)
   Genes: WP_027857529.1

16. Glutamine phosphoribosyldiphosphate amidotransferase, EC 2.4.2.14
   L-Glutamine + H2O + 5-Phospho-alpha-D-ribose 1-diphosphate → L-Glutamate + Diphosphate + 5-Phospho-beta-D-ribosylamine  (cytosol)
   Genes: WP_027859094.1

17. Phosphoribosylglycinamide synthase, EC 6.3.4.13
   ATP + Glycine + 5-Phospho-beta-D-ribosylamine ⇌ ADP + N1-(5-Phospho-D-ribosyl)glycinamide + H+ + Phosphate  (cytosol)
   Genes: WP_027856341.1

18. IMP dehydrogenase, EC 1.1.1.205
   H2O + IMP + NAD+ → H+ + NADH + Xanthosine 5'-phosphate  (cytosol)
   Genes: WP_027857469.1 or WP_027859400.1 or WP_027859502.1

19. GMP synthase, EC 6.3.5.2
   ATP + Ammonium + Xanthosine 5'-phosphate → AMP + GMP + 2 H+ + Diphosphate  (cytosol)
   Genes: WP_027857169.1 or WP_027857314.1 or WP_027857369.1

20. Guanylate kinase  GMPdATP, EC 2.7.4.8
   DATP + GMP ⇌ DADP + GDP  (cytosol)

21. GMP synthase, EC 6.3.5.2
   ATP + L-Glutamine + H2O + Xanthosine 5'-phosphate → AMP + L-Glutamate + GMP + 2 H+ + Diphosphate  (cytosol)
   Genes: WP_027857169.1 or WP_027857314.1 or WP_027857369.1 or WP_027859501.1

22. Orotidine-5'-phosphate decarboxylase, EC 4.1.1.23
   H+ + Orotidine 5'-phosphate → CO2 + UMP  (cytosol)
   Genes: WP_027859477.1

23. Phosphoribosylaminoimidazolesuccinocarboxamide synthase, EC 6.3.2.6
   5-amino-1-(5-phospho-D-ribosyl)imidazole-4-carboxylate + L-Aspartate + ATP → (S)-2-[5-Amino-1-(5-phospho-D-ribosyl)imidazole-4-carboxamido]succinate + ADP + H+ + Phosphate  (cytosol)
   Genes: WP_027856011.1 or WP_027856899.1

Genes: WP_027859821.1, WP_027858278.1, WP_027856342.1, WP_027858694.1, WP_027858695.1, WP_027857866.1, WP_027858818.1, WP_027857211.1, WP_027856267.1, WP_027857867.1, WP_027858146.1, WP_036228906.1, WP_027859094.1, WP_027857169.1, WP_027857314.1, WP_027857369.1, WP_027859501.1, WP_027857469.1, WP_027859400.1, WP_027859502.1, WP_027859477.1, WP_027857529.1, WP_027856341.1, WP_036228902.1, WP_027856011.1, WP_027856899.1, WP_027859500.1